A KEGG organism pathway
Organism: Paramisgurnus dabryanus (large-scale loach) (Eukaryotes > Animals > Fishes > Cypriniformes)
The steps and any description are KEGG's general ones. This genome's genes are matched to them by orthology.

[Genes]
mcm5 (135734012): DNA replication licensing factor MCM5 [K02209; EC 5.6.2.3]
mcm7 (135760540): (RefSeq) DNA replication licensing factor MCM7 isoform X1 [K02210; EC 5.6.2.3]
mcm4 (135740356): DNA replication licensing factor MCM4 [K02212; EC 5.6.2.3]
pola1 (135740172): DNA polymerase alpha subunit A [K02320; EC 2.7.7.7]
pola2 (135729195): DNA polymerase alpha subunit B [K02321]
pole (135732669): DNA polymerase epsilon subunit 1 [K02324; EC 2.7.7.7]
pole2 (135761029): DNA polymerase epsilon subunit 2 [K02325; EC 2.7.7.7]
pole3 (135748607): DNA polymerase epsilon subunit 3 [K02326; EC 2.7.7.7]
pold1 (135770279): DNA polymerase delta subunit 1 [K02327; EC 2.7.7.7]
pold2 (135730080): DNA polymerase delta subunit 2 [K02328]
mcm2 (135721250): DNA replication licensing factor MCM2 [K02540; EC 5.6.2.3]
mcm3l (135739036): DNA replication licensing factor MCM3 [K02541; EC 5.6.2.3]
mcm3 (135749657): DNA replication licensing factor MCM3 [K02541; EC 5.6.2.3]
mcm6 (135717876): DNA replication licensing factor MCM6 [K02542; EC 5.6.2.3]
mcm6l (135767091): DNA replication licensing factor MCM6 [K02542; EC 5.6.2.3]
prim1 (135775688): DNA primase small subunit [K02684; EC 2.7.7.102]
prim2 (135787098): DNA primase large subunit [K02685]
ssbp1 (135746981): single-strand DNA-binding protein [K03111]
rnaseh1 (135738756): ribonuclease HI [K03469; EC 3.1.26.4]
pold3 (135776266): (RefSeq) DNA polymerase delta subunit 3 [K03504]
pold4 (135786176): DNA polymerase delta subunit 4 [K03505]
pole4 (135719222): DNA polymerase epsilon subunit 4 [K03506; EC 2.7.7.7]
135766687: probable flap endonuclease 1 homolog [K04799; EC 3.1.-.-]
fen1 (135785470): (RefSeq) flap endonuclease 1 [K04799; EC 3.1.-.-]
pcna (135743673): proliferating cell nuclear antigen [K04802]
rpa1 (135771025): replication factor A1 [K07466]
rpa2 (135728230): replication factor A2 [K10739]
rpa3 (135783855): replication factor A3 [K10740]
dna2 (135787113): DNA replication ATP-dependent helicase/nuclease Dna2 [K10742; EC 5.6.2.3, 3.1.-.-]
rnaseh2a (135785758): ribonuclease H2 subunit A [K10743; EC 3.1.26.4]
rnaseh2b (135733299): ribonuclease H2 subunit B [K10744]
rnaseh2c (135757779): ribonuclease H2 subunit C [K10745]
lig1 (135744196): DNA ligase 1 [K10747; EC 6.5.1.1, 6.5.1.6, 6.5.1.7]
rfc1 (135736003): replication factor C subunit 1 [K10754]
rfc4 (135740784): replication factor C subunit 2/4 [K10755]
rfc2 (135776331): replication factor C subunit 2/4 [K10755]
rfc5 (135732676): replication factor C subunit 3/5 [K10756]
rfc3 (135741475): replication factor C subunit 3/5 [K10756]

The pathway described above: DNA replication - Paramisgurnus dabryanus (large-scale loach)
KEGG pathway pdab03030
Class: Genetic Information Processing > Replication and repair
